One subsystem of AGORA2 Sphingosinicella microcystinivorans B9, a genome-scale metabolic model of Sphingosinicella microcystinivorans B9, version 2.01: 8 reactions and 8 genes.

1. N-Acetylglucosamine-6-Phosphate Deacetylase, EC 3.5.1.25
   N-acetyl-D-glucosamine 6-phosphate(2-) + H2O => Acetate + D-Glucosamine 6-phosphate  (cytosol)
   Genes: Sphingosinicella_microcystinivorans_B9__.RAST.CDS.3666

2. Glutamine-Fructose-6-Phosphate Transaminase, EC 2.6.1.16
   D-Fructose 6-phosphate + L-glutamine => D-Glucosamine 6-phosphate + L-glutamate  (cytosol)
   Genes: Sphingosinicella_microcystinivorans_B9__.RAST.CDS.3466

3. UDP-N-Acetylglucosamine Diphosphorylase, EC 2.7.7.23
   N-Acetyl-D-glucosamine 1-phosphate + H+ + UTP => Diphosphate + UDP-N-acetyl-alpha-D-glucosamine(2-)  (cytosol)
   Genes: Sphingosinicella_microcystinivorans_B9__.RAST.CDS.3465 and Sphingosinicella_microcystinivorans_B9__.RAST.CDS.3465

4. UDP-N-acetylglucosamine 2-epimerase, EC 5.1.3.14
   UDP-N-acetyl-alpha-D-glucosamine(2-) <=> UDP-N-acetyl-D-mannosamine  (cytosol)
   Genes: Sphingosinicella_microcystinivorans_B9__.RAST.CDS.1487 or Sphingosinicella_microcystinivorans_B9__.RAST.CDS.2417

5. UDP-N-acetyl-D-glucosamine 2-epimerase (Hydrolysis), EC 3.2.1.183, 5.1.3.14, 5.1.3.7
   H2O + UDP-N-acetyl-alpha-D-glucosamine(2-) <=> N-acetyl-D-mannosamine + H+ + UDP  (cytosol)
   Genes: Sphingosinicella_microcystinivorans_B9__.RAST.CDS.1487 or Sphingosinicella_microcystinivorans_B9__.RAST.CDS.2417

6. UDP-N-Acetylglucosamine 4-Epimerase, EC 5.1.3.7
   UDP-N-acetyl-alpha-D-glucosamine(2-) <=> UDP-N-acetyl-D-galactosamine(2-)  (cytosol)
   Genes: Sphingosinicella_microcystinivorans_B9__.RAST.CDS.1124 or Sphingosinicella_microcystinivorans_B9__.RAST.CDS.3520

7. UDP-N-acetylglucosamine acyltransferase, EC 2.3.1.129
   (R)-3-Hydroxytetradecanoyl-[acyl-carrier protein] + UDP-N-acetyl-alpha-D-glucosamine(2-) <=> acyl carrier protein + UDP-3-O-(3-hydroxytetradecanoyl)-N-acetylglucosamine  (cytosol)

8. UDP-N-acetylglucosamine 1-carboxyvinyltransferase (EC 2.5.1.7)
   Phosphoenolpyruvate + UDP-N-acetyl-alpha-D-glucosamine(2-) <=> phosphate + UDP-N-acetyl-3-O-(1-carboxyvinyl)-D-glucosamine  (cytosol)
   Genes: Sphingosinicella_microcystinivorans_B9__.RAST.CDS.787

Genes: Sphingosinicella_microcystinivorans_B9__.RAST.CDS.3666, Sphingosinicella_microcystinivorans_B9__.RAST.CDS.3466, Sphingosinicella_microcystinivorans_B9__.RAST.CDS.1487, Sphingosinicella_microcystinivorans_B9__.RAST.CDS.2417, Sphingosinicella_microcystinivorans_B9__.RAST.CDS.1124, Sphingosinicella_microcystinivorans_B9__.RAST.CDS.3520, Sphingosinicella_microcystinivorans_B9__.RAST.CDS.787, Sphingosinicella_microcystinivorans_B9__.RAST.CDS.3465

Subsystem: Aminosugar metabolism